Lipoprotein biosynthesis (N-acyl transfer) in Mycolicibacterium doricum

Class: Protein modification. Proteins placed by automatic annotation (unreviewed entries).

Member: apolipoprotein N-acyltransferase (EC 2.3.1.269). Genes: lnt (AWC01_13065, A0A1X1T4J1), lnt (AWC01_05520, A0A1X1TGN9)
  N-terminal S-1,2-diacyl-sn-glyceryl-L-cysteinyl-[lipoprotein] + a glycerophospholipid = N-acyl-S-1,2-diacyl-sn-glyceryl-L-cysteinyl-[lipoprotein] + a 2-acyl-sn-glycero-3-phospholipid + H(+) [RHEA:48228]
